Enterobacter chuandaensis E20191216

Carbohydrate-active enzymes of this genome, by CAZy family (locus or protein name [GenBank protein]).
Taxonomy ID: 2497875
Lineage: cellular organisms; Bacteria; Pseudomonadati; Pseudomonadota; Gammaproteobacteria; Enterobacterales; Enterobacteriaceae; Enterobacter; Enterobacter cloacae complex
Glycoside Hydrolases (GH) in 75 proteins; GlycosylTransferases (GT) in 44 proteins; Carbohydrate Esterases (CE) in 6 proteins; Auxiliary Activitys (AA) in 1 proteins; Carbohydrate-Binding Modules (CBM) in 14 proteins

GH1 (6): MX657_16625 [XAX99618.1]; MX657_00240 [XAY00706.1]; MX657_22540 [XAY03100.1]; MX657_18440 (BglA) [XAX99950.1]; MX657_07260 [XAY01989.1]; MX657_17730 [XAX99820.1]
GH2 (1): MX657_05590 [XAY01691.1]
GH3 (4): MX657_08995 (NagZ) [XAY02815.1]; MX657_09910 [XAY02484.1]; MX657_15295 (BglX) [XAX99370.1]; MX657_22525 [XAY03098.1]
GH4 (3): MX657_00100 [XAY00680.1]; MX657_16865 [XAX99664.1]; MX657_09710 [XAY02448.1]
GH5 (1): MX657_03210 [XAY01246.1]
GH8 (1): MX657_21160 (BcsZ) [XAY02938.1]
GH13 (6): MX657_12515 [XAY02853.1]; MX657_00865 [XAY00824.1]; MX657_11315 [XAY02743.1]; MX657_02865 (TreC) [XAY01189.1]; MX657_11730 (TreY) [XAX98721.1]; MX657_14075 (AmyA) [XAX99151.1]
GH18 (1): MX657_09550 [XAY02418.1]
GH18+CBM5+CBM5 (1): MX657_07700 [XAY02076.1]
GH19 (2): MX657_16195 [XAX99545.1]; MX657_01685 [XAY00974.1]
GH19+CBM73 (1): MX657_07710 [XAY02078.1]
GH20 (1): MX657_02900 [XAY01195.1]
GH23 (6): MX657_13345 (EmtA) [XAX99018.1]; MX657_17000 (MltF) [XAX99691.1]; MX657_22385 [XAY03070.1]; MX657_03700 (SltY) [XAY01338.1]; MX657_18680 (MltC) [XAY02913.1]; MX657_07705 (IagB) [XAY02077.1]
GH23+CBM50+CBM50 (1): MX657_04740 (MltD) [XAY01533.1]
GH24 (2): MX657_21095 (fragment) [XAY00437.1]; MX657_01910 [XAY01016.1]
GH31 (2): MX657_00385 (YicI) [XAY00732.1]; MX657_07285 [XAY01994.1]
GH32 (2): MX657_15175 [XAX99351.1]; MX657_11860 [XAX98741.1]
GH36 (1): MX657_19510 [XAY00145.1]
GH37 (2): MX657_13325 [XAX99014.1]; MX657_21080 [XAY00434.1]
GH38 (2): MX657_06795 (MngB) [XAY01905.1]; MX657_02845 [XAY01185.1]
GH42 (1): MX657_08435 [XAY02212.1]
GH43 (1): MX657_04210 [XAY01436.1]
GH43+CBM91 (1): MX657_02985 [XAY01209.1]
GH53 (1): MX657_08430 [XAY02211.1]
GH65 (1): MX657_12480 [XAX98856.1]
GH73 (3): MX657_00870 [XAY00825.1]; MX657_08860 (FlgJ) [XAY02289.1]; MX657_14355 (FlgJ) [XAX99204.1]
GH77 (1): MX657_20715 (MalQ) [XAY00368.1]
GH88 (2): MX657_18935 [XAY00041.1]; MX657_08295 [XAY02187.1]
GH102 (1): MX657_18105 (MltA) [XAX99893.1]
GH103 (1): MX657_17640 (MltB) [XAX99802.1]
GH104 (1): MX657_03810 [XAY01359.1]
GH105 (1): MX657_13765 [XAY02865.1]
GH108 (1): MX657_09360 [XAY02381.1]
GH127 (1): MX657_00800 [XAY00812.1]
GH154 (2): MX657_18945 [XAY00043.1]; MX657_08285 [XAY02185.1]
GH186 (2): MX657_11380 [XAY02755.1]; MX657_08705 (MdoG) [XAY02258.1]
GHnc (2): MX657_00130 [XAY00685.1]; MX657_08945 (YceG) [XAY02306.1]
GT2 (12): MX657_20855 [XAY00394.1]; MX657_14875 [XAX99293.1]; MX657_00575 [XAY00769.1]; MX657_15010 (WcaE) [XAX99319.1]; MX657_20930 (ArnC) [XAY02934.1]; MX657_14890 [XAX99296.1]; MX657_15030 (WcaA) [XAX99323.1]; MX657_21170 (BcsA) [XAY00451.1]; MX657_18790 (PgaC) [XAY00012.1]; MX657_08710 (MdoH) [XAY02259.1]; MX657_00605 [XAY00775.1]; MX657_00565 [XAY00767.1]
GT4 (5): MX657_00645 [XAY00783.1]; MX657_00580 [XAY00770.1]; MX657_00585 [XAY00771.1]; MX657_14985 (WcaI) [XAX99315.1]; MX657_14955 (WcaL) [XAX99309.1]
GT5 (1): MX657_20755 (GlgA) [XAY02931.1]
GT9 (3): MX657_00590 (RfaQ) [XAY00772.1]; MX657_00620 (RfaF) [XAY00778.1]; MX657_00615 (RfaC) [XAY00777.1]
GT17 (1): MX657_10775 [XAY02644.1]
GT19 (1): MX657_04590 (LpxB) [XAY01509.1]
GT20 (1): MX657_13885 (OtsA) [XAX99120.1]
GT25 (1): MX657_01820 [XAY00998.1]
GT26 (1): MX657_21485 (RffM) [XAY00500.1]
GT28 (1): MX657_04110 (MurG) [XAY01416.1]
GT30 (1): MX657_00570 (WaaA) [XAY00768.1]
GT35 (2): MX657_20720 (MalP) [XAY00369.1]; MX657_20750 (GlgP) [XAY00375.1]
GT51 (4): MX657_19825 (MtgA) [XAY00204.1]; MX657_16850 (PbpC) [XAX99661.1]; MX657_20620 (MrcA) [XAY00349.1]; MX657_04410 (MrcB) [XAY01473.1]
GT56 (1): MX657_21495 [XAY00502.1]
GT83 (1): MX657_20915 (ArnT) [XAY00405.1]
GT119 (2): MX657_06435 (MrdB) [XAY01847.1]; MX657_04105 (FtsW) [XAY01415.1]
GT120 (1): MX657_21490 (WzyE) [XAY00501.1]
GT121 (2): MX657_01825 [XAY00999.1]; MX657_00600 [XAY00774.1]
GTnc (3): MX657_14880 [XAX99294.1]; MX657_15020 (WcaC) [XAX99321.1]; MX657_09375 [XAY02384.1]
CE4 (1): MX657_08350 (PuuE) [XAY02197.1]
CE4+GH153 (1): MX657_18785 (PgaB) [XAY00011.1]
CE8 (1): MX657_06975 [XAY01935.1]
CE9 (1): MX657_06585 (NagA) [XAY01868.1]
CE11 (1): MX657_04140 (LpxC) [XAY01422.1]
CEnc (1): MX657_09715 (ChbG) [XAY02449.1]
AA10+CBM73 (1): MX657_02905 (GbpA) [XAY01196.1]
CBM34+GH13 (1): MX657_05275 (MalZ) [XAY01630.1]
CBM48+GH13 (3): MX657_20765 (GlgX) [XAY00377.1]; MX657_11735 (TreZ) [XAX98722.1]; MX657_11725 (GlgX) [XAX98720.1]
CBM50 (4): MX657_18375 [XAX99938.1]; MX657_13675 (MepM) [XAX99080.1]; MX657_18930 (LysM) [XAY00040.1]; MX657_17865 (NlpD) [XAX99846.1]
CBMnc+GH13 (1): MX657_20770 (GlgB) [XAY00378.1]